LPS lipid A biosynthesis in Chryseobacterium pennipullorum

Class: Bacterial outer membrane biogenesis. Proteins placed by automatic annotation (unreviewed entries).

Member: UDP-3-O-(3-hydroxymyristoyl)glucosamine N-acyltransferase (EC 2.3.1.191). Genes: lpxD (DRF67_03705, A0A3D9B7Q3)
  a UDP-3-O-[(3R)-3-hydroxyacyl]-alpha-D-glucosamine + a (3R)-hydroxyacyl-[ACP] = a UDP-2-N,3-O-bis[(3R)-3-hydroxyacyl]-alpha-D-glucosamine + holo-[ACP] + H(+) [RHEA:53836]
